Organism: Zea mays
Source: MapMan bin assignment (MapMan store resource 537)

Genes assigned to this bin (1):
- LOC100275725 (uncharacterized LOC100275725)

MapMan bin: Photosynthesis > photophosphorylation > cytochrome b6/f complex > assembly > CCS cytochrome f/c6 maturation system (system II) > assembly factor (Ccs1/CcsB)
Identifier: 1.1.2.9.2.2
Parent bin: Photosynthesis > photophosphorylation > cytochrome b6/f complex > assembly > CCS cytochrome f/c6 maturation system (system II)
